GMP biosynthesis in Roseateles toxinivorans

Class: Purine metabolism. Proteins placed by automatic annotation (unreviewed entries).

Sub-pathway: GMP from XMP (L-Gln route)
Step 1 of 1: GMP synthase (glutamine-hydrolyzing) (EC 6.3.5.2). Genes: guaA (DES47_101447, A0A4R6QU06)
  XMP + L-glutamine + ATP + H2O = GMP + L-glutamate + AMP + diphosphate + 2 H(+) [RHEA:11680]
